S-adenosyl-L-methionine cycle

Organism: Fraxinus excelsior (European ash)
Source: Plant Reactome R-FEX-1119501; GO: L-methionine cycle (GO:0033353)

Inferred computationally, by protein orthology, from the curated rice pathway; names of forms and residue numbers follow that pathway's proteins.

Part of: Amino acid metabolism

Steps in order:

1. Adenosylhomocysteinase
AdoHcy + H2O => LHCYS + Ade-Rib
Location: cytosol
Catalyst: Homologues of adenosylhomocysteinase (LOC_OS11G26850.1), adenosylhomocysteinase activity (EC 3.13.2.1)
Where:
  AdoHcy = S-adenosyl-L-homocysteine zwitterion
  LHCYS = L-homocysteine
  Ade-Rib = adenosine
  Homologues of adenosylhomocysteinase (LOC_OS11G26850.1) = any of FRAEX38873_v2_000287980, FRAEX38873_v2_000020990, FRAEX38873_v2_000336250, FRAEX38873_v2_000380400
Followed by: step 2

2. 5-methyltetrahydropteroyltriglutamate--homocysteine S-methyltransferase
LHCYS + 5-methyltetrahydropteroyltri-L-glutamate => L-Met + tetrahydropteroyltri-L-glutamate
Location: cytosol
Catalyst: Homologues of 5-methyltetrahydropteroyltriglutamate--homocysteine methyltransferase (LOC_OS12G42876.1), 5-methyltetrahydropteroyltriglutamate-homocysteine S-methyltransferase activity (EC 2.1.1.14)
Where:
  5-methyltetrahydropteroyltri-L-glutamate = 5-methyltetrahydropteroyltri-L-glutamic acid
  L-Met = L-methionine zwitterion
  tetrahydropteroyltri-L-glutamate = tetrahydropteroyltri-L-glutamic acid
  Homologues of 5-methyltetrahydropteroyltriglutamate--homocysteine methyltransferase (LOC_OS12G42876.1) = any of FRAEX38873_v2_000116940, FRAEX38873_v2_000116950, FRAEX38873_v2_000006550, FRAEX38873_v2_000038590, FRAEX38873_v2_000249340, FRAEX38873_v2_000016480, FRAEX38873_v2_000320870
Follows, from another pathway: cystathionine beta-lyase (in Methionine biosynthesis II)
Followed by: step 3

3. Methionine adenosyltransferase
L-Met + ATP + H2O => AdoMet + Pi + PPi
Location: cytosol
Catalyst: FRAEX38873_v2_000085590, methionine adenosyltransferase activity (EC 2.5.1.6)
Where:
  AdoMet = S-adenosyl-L-methionine zwitterion
Leads on, in another pathway, to: 1-aminocyclopropane-1-carboxylate synthase (in Methionine salvage pathway)

Genes (12): FRAEX38873_v2_000006550, FRAEX38873_v2_000016480, FRAEX38873_v2_000020990, FRAEX38873_v2_000038590, FRAEX38873_v2_000085590, FRAEX38873_v2_000116940, FRAEX38873_v2_000116950, FRAEX38873_v2_000249340, FRAEX38873_v2_000287980, FRAEX38873_v2_000320870, FRAEX38873_v2_000336250, FRAEX38873_v2_000380400